A KEGG organism pathway
Organism: Dermochelys coriacea (leatherback sea turtle) (Eukaryotes > Animals > Reptiles > Testudines)
The steps and any description are KEGG's general ones. This genome's genes are matched to them by orthology.

Reactions
- L-Tyrosine => L-Tyrosyl-tRNA(Tyr). ATP + L-Tyrosine + tRNA(Tyr) <=> AMP + Diphosphate + L-Tyrosyl-tRNA(Tyr) (R02918, EC 6.1.1.1). Catalysed by tyrosyl-tRNA synthetase: YARS1 (119845414), YARS2 (119848196).
- L-Alanine => L-Alanyl-tRNA. ATP + L-Alanine + tRNA(Ala) <=> AMP + Diphosphate + L-Alanyl-tRNA (R03038, EC 6.1.1.7). Catalysed by alanyl-tRNA synthetase: AARS1 (119841126), AARS2 (119853261).
- L-Arginine => L-Arginyl-tRNA(Arg). ATP + L-Arginine + tRNA(Arg) <=> AMP + Diphosphate + L-Arginyl-tRNA(Arg) (R03646, EC 6.1.1.19). Catalysed by arginyl-tRNA synthetase: RARS2 (119852849), RARS1 (119859808).
- L-Asparagine => L-Asparaginyl-tRNA(Asn). ATP + L-Asparagine + tRNA(Asn) <=> AMP + Diphosphate + L-Asparaginyl-tRNA(Asn) (R03648, EC 6.1.1.22). Catalysed by asparaginyl-tRNA synthetase: NARS2 (119844156), NARS1 (119855434).
- L-Asparaginyl-tRNA(Asn) => L-Aspartyl-tRNA(Asn). L-Asparaginyl-tRNA(Asn) + L-Glutamate + Orthophosphate + ADP <=> L-Aspartyl-tRNA(Asn) + L-Glutamine + ATP + H2O (R04212, EC 6.3.5.6). Catalysed by aspartyl-tRNA(Asn)/glutamyl-tRNA(Gln) amidotransferase subunit A: QRSL1 (119852640); aspartyl-tRNA(Asn)/glutamyl-tRNA(Gln) amidotransferase subunit B: GATB (119854432); aspartyl-tRNA(Asn)/glutamyl-tRNA(Gln) amidotransferase subunit C: GATC (119843918).
- L-Cysteine => L-Cysteinyl-tRNA(Cys). ATP + L-Cysteine + tRNA(Cys) <=> AMP + Diphosphate + L-Cysteinyl-tRNA(Cys) (R03650, EC 6.1.1.16). Catalysed by cysteinyl-tRNA synthetase: CARS2 (119849711), CARS1 (119857476).
- L-Glutamine => Glutaminyl-tRNA. ATP + L-Glutamine + tRNA(Gln) <=> AMP + Diphosphate + Glutaminyl-tRNA (R03652, EC 6.1.1.18). Catalysed by glutaminyl-tRNA synthetase: QARS1 (119859410).
- Glutaminyl-tRNA => L-Glutamyl-tRNA(Gln). Glutaminyl-tRNA + L-Glutamate + Orthophosphate + ADP <=> L-Glutamyl-tRNA(Gln) + L-Glutamine + ATP + H2O (R03905, EC 6.3.5.7). Catalysed by aspartyl-tRNA(Asn)/glutamyl-tRNA(Gln) amidotransferase subunit A: QRSL1; aspartyl-tRNA(Asn)/glutamyl-tRNA(Gln) amidotransferase subunit B: GATB; aspartyl-tRNA(Asn)/glutamyl-tRNA(Gln) amidotransferase subunit C: GATC.
- Glycine => Glycyl-tRNA(Gly). ATP + Glycine + tRNA(Gly) <=> AMP + Diphosphate + Glycyl-tRNA(Gly) (R03654, EC 6.1.1.14). Catalysed by glycyl-tRNA synthetase: GARS1 (119851692).
- L-Histidine => L-Histidyl-tRNA(His). ATP + L-Histidine + tRNA(His) <=> AMP + Diphosphate + L-Histidyl-tRNA(His) (R03655, EC 6.1.1.21). Catalysed by histidyl-tRNA synthetase: 119859732, HARS1 (119860357).
- L-Isoleucine => L-Isoleucyl-tRNA(Ile). ATP + L-Isoleucine + tRNA(Ile) <=> AMP + Diphosphate + L-Isoleucyl-tRNA(Ile) (R03656, EC 6.1.1.5). Catalysed by isoleucyl-tRNA synthetase: IARS2 (119853038), IARS1 (119858953).
- L-Leucine => L-Leucyl-tRNA. ATP + L-Leucine + tRNA(Leu) <=> AMP + Diphosphate + L-Leucyl-tRNA (R03657, EC 6.1.1.4). Catalysed by leucyl-tRNA synthetase: LARS2 (119851771), LARS1 (119860317).
- L-Lysine => L-Lysyl-tRNA. ATP + L-Lysine + tRNA(Lys) <=> AMP + Diphosphate + L-Lysyl-tRNA (R03658, EC 6.1.1.6). Catalysed by lysyl-tRNA synthetase, class II: KARS1 (119840998), 119851300.
- L-Methionine => L-Methionyl-tRNA. ATP + L-Methionine + tRNA(Met) <=> AMP + Diphosphate + L-Methionyl-tRNA (R03659, EC 6.1.1.10). Catalysed by methionyl-tRNA synthetase: MARS2 (119861207).
- L-Methionyl-tRNA + 10-Formyltetrahydrofolate <=> Tetrahydrofolate + N-Formylmethionyl-tRNA (R03940, EC 2.1.2.9). Catalysed by methionyl-tRNA formyltransferase: MTFMT (119863069).
- L-Phenylalanine => L-Phenylalanyl-tRNA(Phe). ATP + L-Phenylalanine + tRNA(Phe) <=> AMP + Diphosphate + L-Phenylalanyl-tRNA(Phe) (R03660, EC 6.1.1.20). Catalysed by phenylalanyl-tRNA synthetase alpha chain: FARSA (119846004), FARS2 (119850524); phenylalanyl-tRNA synthetase beta chain: FARSB (119861053).
- L-Proline => L-Prolyl-tRNA(Pro). ATP + L-Proline + tRNA(Pro) <=> AMP + Diphosphate + L-Prolyl-tRNA(Pro) (R03661, EC 6.1.1.15). Catalysed by prolyl-tRNA synthetase: PARS2 (119859853); bifunctional glutamyl/prolyl-tRNA synthetase: EPRS1 (119852701).
- L-Serine => L-Seryl-tRNA(Ser). ATP + L-Serine + tRNA(Ser) <=> AMP + Diphosphate + L-Seryl-tRNA(Ser) (R03662, EC 6.1.1.11). Catalysed by seryl-tRNA synthetase: SARS1 (119846448), SARS2 (119847393).
- L-Threonine => L-Threonyl-tRNA(Thr). ATP + L-Threonine + tRNA(Thr) <=> AMP + Diphosphate + L-Threonyl-tRNA(Thr) (R03663, EC 6.1.1.3). Catalysed by threonyl-tRNA synthetase: TARS2 (119847575), TARS1 (119855991), TARS3 (119862950).
- L-Tryptophan => L-Tryptophanyl-tRNA(Trp). ATP + L-Tryptophan + tRNA(Trp) <=> AMP + Diphosphate + L-Tryptophanyl-tRNA(Trp) (R03664, EC 6.1.1.2). Catalysed by tryptophanyl-tRNA synthetase: WARS2 (119843026), WARS1 (119857012).
- L-Valine => L-Valyl-tRNA(Val). ATP + L-Valine + tRNA(Val) <=> AMP + Diphosphate + L-Valyl-tRNA(Val) (R03665, EC 6.1.1.9). Catalysed by valyl-tRNA synthetase: VARS2 (119842719), VARS1 (119843154).
- L-Aspartate => L-Aspartyl-tRNA(Asp). tRNA(Asp) + L-Aspartate + ATP <=> L-Aspartyl-tRNA(Asp) + Diphosphate + AMP (R05577, EC 6.1.1.12). Catalysed by aspartyl-tRNA synthetase: DARS2 (119859817); aspartyl-tRNA synthetase: DARS1 (119863217).
- L-Glutamate => L-Glutamyl-tRNA(Glu). tRNA(Glu) + L-Glutamate + ATP <=> L-Glutamyl-tRNA(Glu) + Diphosphate + AMP (R05578, EC 6.1.1.17). Catalysed by bifunctional glutamyl/prolyl-tRNA synthetase: EPRS1.
- L-Serine => L-Seryl-tRNA(Sec). ATP + L-Serine + tRNA(Sec) <=> AMP + Diphosphate + L-Seryl-tRNA(Sec) (R08218, EC 6.1.1.11). Catalysed by seryl-tRNA synthetase: SARS1, SARS2.
- L-Seryl-tRNA(Sec) => O-Phosphoseryl-tRNA(Sec). L-Seryl-tRNA(Sec) + ATP <=> O-Phosphoseryl-tRNA(Sec) + ADP (R08223, EC 2.7.1.164). Catalysed by O-phosphoseryl-tRNA(Sec) kinase: PSTK (119859508).
- O-Phosphoseryl-tRNA(Sec) => L-Selenocysteinyl-tRNA(Sec). O-Phosphoseryl-tRNA(Sec) + Selenophosphoric acid + H2O <=> L-Selenocysteinyl-tRNA(Sec) + 2 Orthophosphate (R08224, EC 2.9.1.2). Catalysed by O-phospho-L-seryl-tRNASec:L-selenocysteinyl-tRNA synthase: SEPSECS (119854428).

Name of this pathway: Aminoacyl-tRNA biosynthesis - Dermochelys coriacea (leatherback sea turtle)
KEGG pathway dcc00970
Class: Genetic Information Processing > Translation
